UMP biosynthesis via salvage pathway in Drosophila mojavensis

Class: Pyrimidine metabolism. Proteins placed by automatic annotation (unreviewed entries).

Sub-pathway: UMP from uridine
Step 1 of 1: uridine/cytidine kinase (EC 2.7.1.48). Genes: Dmoj\GI10065 (Dmoj_GI10065, B4K9V0), Dmoj\GI18574 (Dmoj_GI18574, B4KR00)
  uridine + ATP = UMP + ADP + H(+) [RHEA:16825]
  cytidine + ATP = CMP + ADP + H(+) [RHEA:24674]

Sub-pathway: uracil from uridine (phosphorylase route)
Step 1 of 1: uridine phosphorylase (EC 2.4.2.3); pyrimidine-nucleoside phosphorylase (EC 2.4.2.2). Genes: Dmoj\GI22215 (Dmoj_GI22215, B4K896)
  uridine + phosphate = alpha-D-ribose 1-phosphate + uracil [RHEA:24388]
